# Vesicle trafficking > Golgi-ER retrograde trafficking > vesicle tethering > COG tethering complex > component COG3

Organism: Micromonas commoda
Source: MapMan bin assignment (PLAZA 5.0)

Genes assigned to this bin (1):
- MCO01G230

Identifier: 22.2.3.1.3
Parent bin: Vesicle trafficking > Golgi-ER retrograde trafficking > vesicle tethering > COG tethering complex
